Organism: Couchioplanes caeruleus subsp. caeruleus. Proteins placed by automatic annotation (unreviewed entries).

Other members. Genes: BG844_02975 (A0A1K0FQV4)

Pathway: protein glycosylation (protein modification) in Couchioplanes caeruleus subsp. caeruleus.
